7,8-dihydroneopterin triphosphate biosynthesis in Fusarium duplospermum

Class: Cofactor biosynthesis. Proteins placed by automatic annotation (unreviewed entries).

Sub-pathway: 7,8-dihydroneopterin triphosphate from GTP
Step 1 of 1: GTP cyclohydrolase I (EC 3.5.4.16). Genes: CEP54_006662 (A0A428Q5R7)
  GTP + H2O = 7,8-dihydroneopterin 3'-triphosphate + formate + H(+) [RHEA:17473]
